UDP-alpha-D-xylose biosynthesis in Galbibacter orientalis DSM 19592

Class: Nucleotide-sugar biosynthesis. Proteins placed by automatic annotation (unreviewed entries).

Other members. Genes: JoomaDRAFT_2559 (I3C7E0)
